E_coli_KTE31_388739.3_r30_removed (MGXlab/DNNGIOR): Benzoate degradation
Organism: Roseobacter sp. SK209-2-6
6 reactions and 8 genes.
The model file names no subsystems; reactions are grouped by the subsystem or pathway that their identifiers have in BiGG, VMH, KEGG or MetaCyc, so a group may be only a fragment of its pathway.

reaction | equation | compartment | EC | gene rule | PMID
rxn01452_c0: (S)-3-Hydroxybutanoyl-CoA:NADP+ oxidoreductase | NADP + (S)-3-Hydroxybutyryl-CoA <-> NADPH + Acetoacetyl-CoA + H+ | cytosol | 1.1.1.157 | fig|388739.3.peg.2816 | -
rxn00962_c0: 4-hydroxybenzoate,NADPH:oxygen oxidoreductase (3-hydroxylating) | O2 + 4-Hydroxybenzoate + NADPH + H+ -> Protocatechuate + H2O + NADP | cytosol | 1.14.13.2, 1.14.13.33 | fig|388739.3.peg.3710 | -
rxn01192_c0: Protocatechuate:oxygen 3,4-oxidoreductase (decyclizing) | O2 + Protocatechuate -> 3-Carboxy-cis,cis-muconate + 2 H+ | cytosol | 1.13.11.3 | fig|388739.3.peg.620 or fig|388739.3.peg.619 | -
rxn02369_c0: 2-Carboxy-2,5-dihydro-5-oxofuran-2-acetate lyase (decyclizing) | 4-Carboxymuconolactone <-> H+ + 3-Carboxy-cis,cis-muconate | cytosol | 5.5.1.2 | fig|388739.3.peg.112 | -
rxn02143_c0: Succinyl-CoA:3-oxoadipate CoA-transferase | 3-Oxoadipate + 5 H+ + Succinyl-CoA <-> 3-Oxoadipyl-CoA + Succinate | cytosol | 2.8.3.6 | fig|388739.3.peg.436 or fig|388739.3.peg.437 | -
rxn01896_c0: 2-hydroxymuconate-semialdehyde formylhydrolase | Oxopent-4-enoate + Formate + H+ <-> 2-Hydroxymuconic semialdehyde + H2O | cytosol | 3.7.1.9 | fig|388739.3.peg.3770 | -

Genes: fig|388739.3.peg.2816, fig|388739.3.peg.3710, fig|388739.3.peg.436, fig|388739.3.peg.437, fig|388739.3.peg.3770, fig|388739.3.peg.620, fig|388739.3.peg.619, fig|388739.3.peg.112